Pathway: Butanoate metabolism - Methanoregula formicica
KEGG pathway mfo00650
Organism: Methanoregula formicica (Prokaryotes > Archaea > Methanobacteriota > Methanoregula)
The steps and any description are KEGG's general ones. This genome's genes are matched to them by orthology.
Class: Metabolism > Carbohydrate metabolism

[Reactions]
Acetyl-CoA <=> Acetoacetyl-CoA. 2 Acetyl-CoA <=> CoA + Acetoacetyl-CoA (R00238, EC 2.3.1.9). Catalysed by acetyl-CoA C-acetyltransferase: Metfor_0024.
Acetoacetyl-CoA + Acetyl-CoA => (S)-3-Hydroxy-3-methylglutaryl-CoA. (S)-3-Hydroxy-3-methylglutaryl-CoA + CoA <=> Acetyl-CoA + H2O + Acetoacetyl-CoA (R01978, EC 2.3.3.10). Catalysed by hydroxymethylglutaryl-CoA synthase: Metfor_0023.
Pyruvate => (S)-2-Acetolactate. (S)-2-Acetolactate + CO2 <=> 2 Pyruvate (R00226, EC 2.2.1.6). Catalysed by acetolactate synthase I/II/III large subunit: Metfor_1684; acetolactate synthase I/III small subunit: Metfor_1685.
(S)-2-Acetolactate => (R)-Acetoin. (S)-2-Acetolactate <=> (R)-Acetoin + CO2 (R02948, EC 4.1.1.5). Catalysed by acetolactate decarboxylase: Metfor_2901.
Pyruvate => Acetyl-CoA. 2 Reduced ferredoxin + Acetyl-CoA + CO2 + 2 H+ <=> 2 Oxidized ferredoxin + Pyruvate + CoA (R01196, EC 1.2.7.1, 1.2.7.11). Catalysed by pyruvate ferredoxin oxidoreductase alpha subunit: Metfor_2540, Metfor_2909; pyruvate ferredoxin oxidoreductase beta subunit: Metfor_2541, Metfor_2908; pyruvate ferredoxin oxidoreductase delta subunit: Metfor_2539, Metfor_2911; pyruvate ferredoxin oxidoreductase gamma subunit: Metfor_2538, Metfor_2910; 2-oxoglutarate/2-oxoacid ferredoxin oxidoreductase subunit alpha: Metfor_0760, Metfor_2322; 2-oxoglutarate/2-oxoacid ferredoxin oxidoreductase subunit beta: Metfor_0761, Metfor_2321.
